Organism: Trifolium pratense
Source: MapMan bin assignment (PLAZA 5.0)

Genes assigned to this bin (5):
TPR.G17126, TPR.G19182, TPR.G25768, TPR.G31424, TPR.G82

MapMan bin: Cell wall organisation > cell wall proteins > expansin activities > beta-like-class expansin
Identifier: 21.4.2.4
Parent bin: Cell wall organisation > cell wall proteins > expansin activities
